Organism: Malus domestica
Source: MdomesticaCyc enzyme list, placed on PMN pathways by enzyme name (computationally predicted pathway/genome database)

Reactions in order:
1. 5-hydroxy-CTP + H2O => 5-hydroxy-CMP + diphosphate + H+ (EC 3.6.1)
   no enzyme is linked to this step in the database
2. dUTP + H2O => H+ + dUMP + diphosphate (EC 3.6.1.23, 3.6.1.9)
   enzyme: dUTP diphosphatase, encoded by MD08G1034400, MD08G1034500, MD15G1031300
3. dCTP + H2O => H+ + dCMP + diphosphate (EC 3.6.1.9, 3.6.1.12, 3.6.1.65)
   enzyme: dCTP pyrophosphohydrolase, encoded by MD04G1024800, MD04G1025100, MD04G1025300, MD05G1163300, MD06G1198900, MD10G1153100, MD14G1206300, MD16G1221200

Genes (11): MD08G1034400, MD08G1034500, MD15G1031300, MD04G1024800, MD04G1025100, MD04G1025300, MD05G1163300, MD06G1198900, MD10G1153100, MD14G1206300, MD16G1221200

The pathway described above is: pyrimidine deoxyribonucleotides dephosphorylation

Identifier: PWY-7206
Pathway class: Metabolic Clusters; Pyrimidine Deoxyribonucleoside Degradation
Evidence in the reference record: experimental
